N(7)-methylguanine-tRNA biosynthesis in Haliscomenobacter hydrossis DSM 1100

Class: tRNA modification. Proteins placed by automatic annotation (unreviewed entries).

Member: tRNA (guanine(46)-N(7))-methyltransferase (EC 2.1.1.33). Genes: trmB (Halhy_2778, F4L213)
  guanosine(46) in tRNA + S-adenosyl-L-methionine = N(7)-methylguanosine(46) in tRNA + S-adenosyl-L-homocysteine [RHEA:42708]
